# Bacterial secretion system - Belliella baltica
KEGG pathway bbd03070
Organism: Belliella baltica (Prokaryotes > Bacteria > Bacteroidota > Belliella)
Genes are placed on KEGG's reference pathway by orthology. The organism may not use every step.
Class: Environmental Information Processing > Membrane transport

Gram-negative bacteria secrete a wide range of proteins whose functions include biogenesis of organelles, such as pilli and flagella, nutrient acquisition, virulence, and efflux of drugs and other toxins. Six distinct secretion systems have been shown to mediate protein export through the inner and outer membranes of Gram-negative bacteria. These pathways are highly conserved throughout the Gram-negative bacterial species. In Gram-positive bacteria, secreted proteins are commonly translocated across the single membrane by the Sec pathway or the two-arginine (Tat) pathway.

Genes
Belba_2117: outer membrane protein [K12340]
Belba_1418: outer membrane protein [K12340]
Belba_2776: outer membrane protein [K12340]
Belba_0632: protein-export membrane protein, SecD/SecF family [K12257]
Belba_1696: preprotein translocase, SecE subunit [K03073]
Belba_3428: protein translocase subunit secG [K03075]
Belba_1729: protein translocase subunit secY/sec61 alpha [K03076]
Belba_0526: protein translocase subunit yajC [K03210]
Belba_3121: membrane protein insertase, YidC/Oxa1 family, N-terminal domain protein [K03217]
Belba_0812: preprotein translocase subunit SecA (ATPase, RNA helicase) [K03070; EC 7.4.2.8]
Belba_0215: signal recognition particle-docking protein FtsY [K03110]
Belba_3329: signal recognition particle subunit FFH/SRP54 (srp54) [K03106; EC 3.6.5.4]
Belba_0109: twin arginine-targeting protein translocase, TatA/E family [K03116]
Belba_1193: twin arginine targeting protein translocase subunit TatC [K03118]
